MapMan bin: RNA processing > RNA modification > histidine-tRNA maturation
Species: Panicum hallii
Database: MapMan bin assignment (PLAZA 5.0)
Identifier: 16.5.10
Parent bin: RNA processing > RNA modification
Child terms with annotated genes: RNA processing > RNA modification > histidine-tRNA maturation > histidine-tRNA guanylyltransferase (ICA) (1)

RNA processing > RNA modification > histidine-tRNA maturation > histidine-tRNA guanylyltransferase (ICA) (1):
Pahal.3G200400
